One subsystem of Gut microbiome atlas model msp_0791, a genome-scale metabolic model of unclassified Oscillibacter (metagenomic species pangenome msp_0791): 8 reactions.
The model file names no subsystems; reactions are grouped by the subsystem or pathway that their identifiers have in BiGG, VMH, KEGG or MetaCyc, so a group may be only a fragment of its pathway.

1. UDPglucose 4-epimerase, EC 5.1.3.2
   UDP-glucose <-> UDP-galactose  (cytosol)

2. UDPglucose:alpha-D-galactose-1-phosphate uridylyltransferase, EC 2.7.7.12
   UDP-glucose + D-Galactose 1-phosphate <-> UDP-galactose + Glucose-1-phosphate  (cytosol)

3. alpha-D-Glucoside glucohydrolase, EC 3.2.1.20, 3.2.1.26, 3.2.1.48
   H2O + Sucrose -> D-Glucose + D-Fructose  (cytosol)

4. ATP:D-galactose 1-phosphotransferase, EC 2.7.1.6
   ATP + Galactose -> ADP + D-Galactose 1-phosphate  (cytosol)

5. ATP:D-tagatose-6-phosphate 1-phosphotransferase, EC 2.7.1.11, 2.7.1.144, 2.7.1.145, 2.7.1.56
   ATP + D-Tagatose 6-phosphate -> ADP + D-Tagatose 1,6-biphosphate  (cytosol)

6. ITP:D-Tagatose 6-phosphate 1-phosphotransferase, EC 2.7.1.11
   ITP + D-Tagatose 6-phosphate <-> IDP + D-Tagatose 1,6-biphosphate  (cytosol)

7. CTP:D-Tagatose 6-phosphate 1-phosphotransferase, EC 2.7.1.11
   CTP + D-Tagatose 6-phosphate -> CDP + D-Tagatose 1,6-biphosphate  (cytosol)

8. UTP:D-Tagatose 6-phosphate 1-phosphotransferase, EC 2.7.1.11
   UTP + D-Tagatose 6-phosphate -> UDP + D-Tagatose 1,6-biphosphate  (cytosol)

Subsystem: Galactose metabolism